AMP biosynthesis via salvage pathway in Anaerotruncus massiliensis (ex Liu et al. 2021)

Class: Purine metabolism. Proteins placed by automatic annotation (unreviewed entries).

Sub-pathway: AMP from ADP
Step 1 of 1: adenylate kinase (EC 2.7.4.3). Genes: adk (D4A47_10490, A0A498CNS5)
  AMP + ATP = 2 ADP [RHEA:12973]
